# Multi-process regulation > Programmed Cell Death (PCD) system > PCD suppressor (BI-1)

Organism: Dioscorea dumetorum
Source: MapMan bin assignment (PLAZA 5.0)

Genes assigned to this bin (1):
- DDU681G0088

Identifier: 27.2.3
Parent bin: Multi-process regulation > Programmed Cell Death (PCD) system
